Pathway: ABC transporters - Rossellomorea vietnamensis
KEGG pathway bvq02010
Organism: Rossellomorea vietnamensis (Prokaryotes > Bacteria > Bacilli > Rossellomorea)
The steps and any description are KEGG's general ones. This genome's genes are matched to them by orthology.
Class: Environmental Information Processing > Membrane transport

[Interactions and regulation (reference wiring, genes placed by orthology)]
  Orthophosphate is linked to the complex of pstB + pstA + pstC + pstS (relation type not given).
  Alkanesulfonate is linked to the complex of FHE72_21195 [ssuB] + FHE72_21200 [ssuC] + FHE72_21205 [ssuA] (relation type not given).
  Sodium cation is linked to FHE72_11170 [natB] (relation type not given).
  Hemine is linked to the complex of FHE72_06165 [hrtA] + FHE72_06170 [hrtB] (relation type not given).
  Molybdate is linked to the complex of modB + modA (relation type not given).
  L-Cystine is linked to the complex of FHE72_07420 [tcyC] + FHE72_07415 [tcyB] + FHE72_07410 [tcyA] (relation type not given).
  Bacitracin is linked to the complex of FHE72_23065 [bceA] + FHE72_23070 [bceB] (relation type not given).
  L-Arginine/L-Lysine/L-Histidine is linked to the complex of FHE72_14555 [artP] + FHE72_14550 [artQ] + FHE72_14545 [artR] (relation type not given).
  Maltose/Maltodextrin is linked to ugpC (relation type not given).
  Betaine/Choline/L-Proline is linked to the complex of FHE72_12010 [opuA] + FHE72_12015 [opuBD] + FHE72_12020 [opuC] (relation type not given).
  Galactose oligosaccharide/Cyclomaltodextrin/Maltodextrin is linked to the complex of ugpC + FHE72_08020 [ganQ] + FHE72_08015 [ganP] + FHE72_08010 [cycB] (relation type not given).
  L-Valine/L-Leucine/L-Isoleucine is linked to the complex of FHE72_07850 [livF] + FHE72_07845 [livG] + FHE72_07860 [livM] + FHE72_07855 [livH] + FHE72_07840 [livK] (relation type not given).
  Melibiose/Raffinose/Isomaltotriose is linked to ugpC (relation type not given).
  Mannitol/D-Sorbitol is linked to ugpC (relation type not given).
  D-Methionine is linked to the complex of FHE72_17570 [metN]/FHE72_19800 [metN]/FHE72_21090 [metN] + metI/FHE72_19795 [metI]/FHE72_21085 [metI] + FHE72_17560 [metQ]/FHE72_19790 [metQ]/FHE72_21080 [metQ] (relation type not given).
  Sucrose/Maltose/alpha,alpha-Trehalose is linked to ugpC (relation type not given).
  Oligopeptide is linked to the complex of FHE72_08190 [oppF] + FHE72_08185 [oppD] + FHE72_08180 [oppC] + FHE72_08175 [oppB] + FHE72_08170 [oppA] (relation type not given).
  Dipeptide is linked to the complex of FHE72_11505 [dppC] + FHE72_11500 [dppB1] + FHE72_11515 [dppE] (relation type not given).
  Cellobiose is linked to the complex of ugpC + FHE72_02915 [cebG] + FHE72_02910 [cebF] + FHE72_02905 [cebE] (relation type not given).
  alpha-1,5-L-Arabinobiose/alpha-1,5-L-Arabinotriose/alpha-1,5-L-Arabinotetraose is linked to ugpC (relation type not given).
  Chitobiose is linked to ugpC (relation type not given).
  D-Glucose/D-Mannose is linked to ugpC (relation type not given).
  Adenosine/Inosine/Uridine is linked to the complex of FHE72_03150 [bmpA]/FHE72_10120 [bmpA] + FHE72_10135 [nupC] + FHE72_10125 [nupA] + FHE72_10130 [nupB] (relation type not given).
  Zinc cation is linked to the complex of FHE72_15100 [znuC] + FHE72_15095 [znuB] + FHE72_18105 [znuA]/FHE72_18620 [znuA] (relation type not given).
  AI-2/D-Ribose/D-Xylose is linked to the complex of FHE72_17400 [rbsA] + rbsC + rbsB (relation type not given).
  Biotin is linked to FHE72_15635 [bioY]/FHE72_18545 [bioY] (relation type not given).
  Biotin is linked to the complex of FHE72_00900 [ecfT]/FHE72_12280 [ecfT] + FHE72_00890 [ecfA1] + FHE72_15635 [bioY]/FHE72_18545 [bioY] + FHE72_00895 [ecfA2] (relation type not given).
  sn-Glycerol 3-phosphate is linked to the complex of FHE72_17675 [ugpE] + FHE72_17680 [ugpA] + FHE72_17685 [ugpB] (relation type not given).

[Genes]
  FHE72_21205: aliphatic sulfonate ABC transporter substrate-binding protein [K15553]
  FHE72_21200: ABC transporter permease subunit [K15554]
  FHE72_21195: ATP-binding cassette domain-containing protein [K15555; EC 7.6.2.14]
  modA (FHE72_18195): molybdate ABC transporter substrate-binding protein [K02020]
  modB (FHE72_18190): molybdate ABC transporter permease subunit [K02018]
  FHE72_12020: glycine/betaine ABC transporter substrate-binding protein [K05845]
  FHE72_12015: ABC transporter permease subunit [K05846]
  FHE72_12010: betaine/proline/choline family ABC transporter ATP-binding protein [K05847; EC 7.6.2.9]
  ugpC (FHE72_07440): sn-glycerol-3-phosphate ABC transporter ATP-binding protein UgpC [K10112; EC 7.5.2.-]
  FHE72_08010: extracellular solute-binding protein [K15770]
  FHE72_08015: ABC transporter permease subunit [K15771]
  FHE72_08020: ABC transporter permease subunit [K15772]
  FHE72_02905: extracellular solute-binding protein [K10240]
  FHE72_02910: ABC transporter permease subunit [K10241]
  FHE72_02915: ABC transporter permease subunit [K10242]
  FHE72_03150: BMP family ABC transporter substrate-binding protein [K07335]
  FHE72_10120: BMP family ABC transporter substrate-binding protein [K07335]
  FHE72_10130: ABC transporter permease [K23535]
  FHE72_10135: ABC transporter permease [K23536]
  FHE72_10125: ATP-binding cassette domain-containing protein [K23537]
  rbsB (FHE72_17390): ribose ABC transporter substrate-binding protein RbsB [K10439]
  rbsC (FHE72_17395): ribose ABC transporter permease [K10440]
  FHE72_17400: ATP-binding cassette domain-containing protein [K10441; EC 7.5.2.7]
  rbsD (FHE72_17405): D-ribose pyranase [K06726; EC 5.4.99.62]
  FHE72_17685: extracellular solute-binding protein [K05813]
  FHE72_17680: ABC transporter permease subunit [K05814]
  FHE72_17675: ABC transporter permease subunit [K05815]
  pstS (FHE72_15020): phosphate ABC transporter substrate-binding protein PstS family protein [K02040]
  pstC (FHE72_15015): phosphate ABC transporter permease subunit PstC [K02037]
  pstA (FHE72_15010): phosphate ABC transporter permease PstA [K02038]
  pstB (FHE72_15000): phosphate ABC transporter ATP-binding protein [K02036; EC 7.3.2.1]
  pstB (FHE72_15005): phosphate ABC transporter ATP-binding protein [K02036; EC 7.3.2.1]
  FHE72_07410: transporter substrate-binding domain-containing protein [K02424]
  FHE72_07415: ABC transporter permease subunit [K10009]
  FHE72_07420: ATP-binding cassette domain-containing protein [K10010; EC 7.4.2.1]
  FHE72_14555: transporter substrate-binding domain-containing protein [K23059]
  FHE72_14550: ABC transporter permease subunit [K17077]
  FHE72_14545: ATP-binding cassette domain-containing protein [K23060; EC 7.4.2.1]
  FHE72_07840: ABC transporter substrate-binding protein [K01999]
  FHE72_07855: branched-chain amino acid ABC transporter permease [K01997]
  FHE72_07860: branched-chain amino acid ABC transporter permease [K01998]
  FHE72_07845: ATP-binding cassette domain-containing protein [K01995]
  FHE72_07850: ATP-binding cassette domain-containing protein [K01996]
  FHE72_17560: MetQ/NlpA family ABC transporter substrate-binding protein [K02073]
  FHE72_19790: methionine ABC transporter substrate-binding protein [K02073]
  FHE72_21080: hypothetical protein [K02073]
  metI (FHE72_17565): methionine ABC transporter permease MetI [K02072]
  FHE72_19795: ABC transporter permease subunit [K02072]
  FHE72_21085: ABC transporter permease subunit [K02072]
  FHE72_17570: ATP-binding cassette domain-containing protein [K02071]
  FHE72_19800: ATP-binding cassette domain-containing protein [K02071]
  FHE72_21090: ATP-binding cassette domain-containing protein [K02071]
  FHE72_08170: peptide ABC transporter substrate-binding protein [K15580]
  FHE72_08175: ABC transporter permease subunit [K15581]
  FHE72_08180: ABC transporter permease subunit [K15582]
  FHE72_08185: ATP-binding cassette domain-containing protein [K15583]
  FHE72_08190: ATP-binding cassette domain-containing protein [K10823]
  FHE72_11515: peptide ABC transporter substrate-binding protein [K16199]
  FHE72_11500: ABC transporter permease subunit [K16200]
  FHE72_11505: ABC transporter permease subunit [K16201]
  FHE72_18105: zinc ABC transporter solute-binding protein [K09815]
  FHE72_18620: zinc ABC transporter solute-binding protein [K09815]
  FHE72_15095: iron chelate uptake ABC transporter family permease subunit [K09816]
  FHE72_15100: ATP-binding cassette domain-containing protein [K09817; EC 7.2.2.20]
  FHE72_15635: ECF transporter S component [K03523]
  FHE72_18545: biotin transporter BioY [K03523]
  FHE72_00900: cobalt ABC transporter permease [K16785]
  FHE72_12280: energy-coupling factor transporter transmembrane protein EcfT [K16785]
  FHE72_00890: energy-coupling factor ABC transporter ATP-binding protein [K16786; EC 7.-.-.-]
  FHE72_00895: energy-coupling factor ABC transporter ATP-binding protein [K16787; EC 7.-.-.-]
  FHE72_11170: ABC transporter permease subunit [K09696]
  FHE72_06170: ABC transporter permease [K09813]
  FHE72_06165: ATP-binding cassette domain-containing protein [K09814; EC 7.6.2.-]
  FHE72_23070: FtsX-like permease family protein [K11632]
  FHE72_23065: ATP-binding cassette domain-containing protein [K11631]
  FHE72_20810: FtsX-like permease family protein [K09811]
  ftsE (FHE72_20815): cell division ATP-binding protein FtsE [K09812]
  FHE72_02340: hypothetical protein [K16919]
  FHE72_02345: ATP-binding cassette domain-containing protein [K16921]
  FHE72_07385: ATP-binding cassette domain-containing protein [K18889]
  FHE72_08945: ATP-binding cassette domain-containing protein [K18889]
  FHE72_10525: ATP-binding cassette domain-containing protein [K18889]
  FHE72_07390: ATP-binding cassette domain-containing protein [K18890]
  FHE72_08950: ATP-binding cassette domain-containing protein [K18890]
  FHE72_10530: ATP-binding cassette domain-containing protein [K18890]
  FHE72_02410: ATP-binding cassette domain-containing protein [K18887]
  FHE72_04935: ATP-binding cassette domain-containing protein [K18887]
  FHE72_02415: ATP-binding cassette domain-containing protein [K18888]
  cydC (FHE72_07100): thiol reductant ABC exporter subunit CydC [K16012]
  cydD (FHE72_07095): thiol reductant ABC exporter subunit CydD [K16013]
  abc-f (FHE72_03480): ABC-F type ribosomal protection protein [K18231]
